A KEGG organism pathway
Organism: Bacillus pseudomycoides 219298 (Prokaryotes > Bacteria > Bacilli > Bacillus)
The steps and any description are KEGG's general ones. This genome's genes are matched to them by orthology.

## Genes
  DJ92_404: NUDIX domain protein [K08311; EC 3.6.1.-]
  eno (DJ92_2181): phosphopyruvate hydratase [K01689; EC 4.2.1.11]
  pnp (DJ92_893): polyribonucleotide nucleotidyltransferase [K00962; EC 2.7.7.8]
  rnr (DJ92_2175): ribonuclease R [K12573; EC 3.1.13.1]
  dbpA (DJ92_2541): ATP-dependent RNA helicase dbpA [K05592; EC 5.6.2.7]
  cshA (DJ92_2841): DEAD-box ATP-dependent RNA helicase CshA [K05592; EC 5.6.2.7]
  DJ92_5059: hypothetical protein [K05592; EC 5.6.2.7]
  DJ92_4132: ATP-dependent DNA helicase, RecQ family protein [K03654; EC 5.6.2.4]
  recQ (DJ92_5289): ATP-dependent DNA helicase RecQ [K03654; EC 5.6.2.4]
  rho (DJ92_2426): transcription termination factor Rho [K03628]
  rny (DJ92_821): ribonuclease Y [K18682; EC 3.1.-.-]
  rnjA (DJ92_1071): ribonuclease J 1 [K12574; EC 3.1.-.-]
  DJ92_4343: hypothetical protein [K12574; EC 3.1.-.-]
  rnjB (DJ92_839): ribonuclease J 2 [K12574; EC 3.1.-.-]
  pfkA (DJ92_1685): 6-phosphofructokinase [K00850; EC 2.7.1.11]
  dnaK (DJ92_1419): chaperone protein DnaK [K04043]
  groL (DJ92_2880): chaperonin GroL [K04077; EC 5.6.1.7]
  hfq (DJ92_384): RNA chaperone Hfq [K03666]
  hfq (DJ92_5619): RNA chaperone Hfq [K03666]
  hfq (DJ92_5654): RNA chaperone Hfq [K03666]
  hfq (DJ92_690): RNA chaperone Hfq [K03666]
  ppk1 (DJ92_1090): polyphosphate kinase 1 [K00937; EC 2.7.4.1]

This pathway is RNA degradation - Bacillus pseudomycoides 219298.
KEGG pathway bmyc03018
Class: Genetic Information Processing > Folding, sorting and degradation
